Heme A biosynthesis in Confluentibacter flavum

Class: Porphyrin-containing compound metabolism. Proteins placed by automatic annotation (unreviewed entries).

Sub-pathway: heme A from heme O
Step 1 of 1: heme a synthase (EC 1.17.99.9). Genes: ctaA (CSW08_14415, A0A2N3HHJ2)
  Fe(II)-heme o + 2 A + H2O = Fe(II)-heme a + 2 AH2 [RHEA:63388]
